# Stilbenoid, diarylheptanoid and gingerol biosynthesis - Ipomoea triloba (trilobed morning glory)
KEGG pathway itr00945
Organism: Ipomoea triloba (trilobed morning glory) (Eukaryotes > Plants > Eudicots > Morning-glory family)
Projected from a reference pathway through KEGG orthologs, so not all of it need apply to this organism.
Class: Metabolism > Biosynthesis of other secondary metabolites

Reactions
* Cinnamoyl-CoA => p-Coumaroyl-CoA. Cinnamoyl-CoA + [Reduced NADPH---hemoprotein reductase] + Oxygen <=> p-Coumaroyl-CoA + [Oxidized NADPH---hemoprotein reductase] + H2O (R08815, EC 1.14.14.91). Catalysed by trans-cinnamate 4-monooxygenase: 116011928, 116025306, 116025383, 116016607.
* p-Coumaroyl-CoA => 4-Coumaroylshikimate. p-Coumaroyl-CoA + Shikimate <=> CoA + 4-Coumaroylshikimate (R02416, EC 2.3.1.133). Catalysed by shikimate O-hydroxycinnamoyltransferase: 116001822, 116017083, 116002627, 116017245, 116003571, 116004209, 116004977, 116005234, 116005303, 116005334, 116022581, 116010075, 116010446, 115996094, 115996098, 115996102, 115996103, 115996401, 115996402, 116011177, 116024645, 115997127, 116025346, 116025347, 116025348, 116025405, 116025406, 116012669, 116014158, 116015488, 116028808, 116015787, 116015789, 116015790, 116015791, 116015792.
* 4-Coumaroylshikimate => 5-O-Caffeoylshikimic acid. 4-Coumaroylshikimate + [Reduced NADPH---hemoprotein reductase] + Oxygen <=> 5-O-Caffeoylshikimic acid + [Oxidized NADPH---hemoprotein reductase] + H2O (R06582, EC 1.14.14.96). Catalysed by 5-O-(4-coumaroyl)-D-quinate 3'-monooxygenase: 115996353, 116029460.
* 5-O-Caffeoylshikimic acid => Caffeoyl-CoA. 5-O-Caffeoylshikimic acid + CoA <=> Caffeoyl-CoA + Shikimate (R07433, EC 2.3.1.133). Catalysed by shikimate O-hydroxycinnamoyltransferase: 116001822, 116017083, 116002627, 116017245, 116003571, 116004209, 116004977, 116005234, 116005303, 116005334, 116022581, 116010075, 116010446, 115996094, 115996098, 115996102, 115996103, 115996401, 115996402, 116011177, 116024645, 115997127, 116025346, 116025347, 116025348, 116025405, 116025406, 116012669, 116014158, 116015488, 116028808, 116015787, 116015789, 116015790, 116015791, 116015792.
* Caffeoyl-CoA => Feruloyl-CoA. S-Adenosyl-L-methionine + Caffeoyl-CoA <=> S-Adenosyl-L-homocysteine + Feruloyl-CoA (R01942, EC 2.1.1.104). Catalysed by caffeoyl-CoA O-methyltransferase: 116018772, 116018984, 116020734, 115997386, 115998829, 115998830, 115999240, 115999241, 115999947, 116000260.
* p-Coumaroyl-CoA => p-Coumaroyl quinic acid. p-Coumaroyl-CoA + Quinate <=> CoA + p-Coumaroyl quinic acid (R07432, EC 2.3.1.133). Catalysed by shikimate O-hydroxycinnamoyltransferase: 116001822, 116017083, 116002627, 116017245, 116003571, 116004209, 116004977, 116005234, 116005303, 116005334, 116022581, 116010075, 116010446, 115996094, 115996098, 115996102, 115996103, 115996401, 115996402, 116011177, 116024645, 115997127, 116025346, 116025347, 116025348, 116025405, 116025406, 116012669, 116014158, 116015488, 116028808, 116015787, 116015789, 116015790, 116015791, 116015792.
* p-Coumaroyl quinic acid => Chlorogenate. p-Coumaroyl quinic acid + [Reduced NADPH---hemoprotein reductase] + Oxygen <=> Chlorogenate + [Oxidized NADPH---hemoprotein reductase] + H2O (R04342, EC 1.14.14.96). Catalysed by 5-O-(4-coumaroyl)-D-quinate 3'-monooxygenase: 115996353, 116029460.
* Chlorogenate => Caffeoyl-CoA. Caffeoyl-CoA + Quinate <=> CoA + Chlorogenate (R01945, EC 2.3.1.133). Catalysed by shikimate O-hydroxycinnamoyltransferase: 116001822, 116017083, 116002627, 116017245, 116003571, 116004209, 116004977, 116005234, 116005303, 116005334, 116022581, 116010075, 116010446, 115996094, 115996098, 115996102, 115996103, 115996401, 115996402, 116011177, 116024645, 115997127, 116025346, 116025347, 116025348, 116025405, 116025406, 116012669, 116014158, 116015488, 116028808, 116015787, 116015789, 116015790, 116015791, 116015792.
